L-arginine biosynthesis II (acetyl cycle)

Organism: Solanum pennellii
Source: SpennelliiCyc enzyme list, placed on PMN pathways by enzyme name (computationally predicted pathway/genome database)

Identifier: ARGSYNBSUB-PWY
Pathway class: L-arginine Biosynthesis
Linked pathways: L-glutamate -> L-glutamate Biosynthesis
Evidence in the reference record: computational

Summary (from the reference record of this pathway):
In bacteria, fungi and plants, arginine is synthesized from ornithine. Ornithine can be formed either from the liner pathway (arginine biosynthesis I (via L-ornithine)), or from the cyclic pathway (depicted here). In the linear pathway, acetylornithine deacetylase (NAOD) is required for releasing ornithine from acetylornithine. NAOD activity has not been reported in plants. In the cyclic pathway, acetylornithine:N-acetylglutamate actyltransferase is required for releasing ornithine from acetylornithine. Arabidopsis homologs have been identified for catalyzing each of the steps in arginine biosynthesis. Yet, none has been demonstrated with enzyme activity experimentally.

Steps:
1. acetyl-CoA + L-glutamate => N-acetyl-L-glutamate + coenzyme A + H+ (EC 2.3.1.1; N-ACETYLTRANSFER-RXN)
   enzyme: N-acetylglutamate synthase, encoded by Sopen02g036840, Sopen03g007770, Sopen09g005160, Sopen06g019250
2. N-acetyl-L-glutamate + ATP => N-acetylglutamyl-phosphate + ADP (EC 2.7.2.8; ACETYLGLUTKIN-RXN)
   enzyme: acetylglutamate kinase, encoded by Sopen11g001580
   follows step 5
3. H+ + N-acetylglutamyl-phosphate + NADPH => N-acetyl-L-glutamate 5-semialdehyde + NADP+ + phosphate (EC 1.2.1.38; N-ACETYLGLUTPREDUCT-RXN)
   enzyme: N-acetylglutamylphosphate reductase, encoded by Sopen01g050880
4. L-glutamate + N-acetyl-L-glutamate 5-semialdehyde <=> N-acetyl-L-ornithine + 2-oxoglutarate (EC 2.6.1.11; ACETYLORNTRANSAM-RXN)
   enzyme: N-acetylornithine aminotransferase, encoded by Sopen08g028700
5. L-glutamate + N-acetyl-L-ornithine => N-acetyl-L-glutamate + L-ornithine (EC 2.3.1.35; GLUTAMATE-N-ACETYLTRANSFERASE-RXN)
   enzyme: acetylornithine acetyltransferase, encoded by Sopen09g005160
6. 2 ATP + L-glutamine + hydrogen carbonate + H2O => L-glutamate + carbamoyl phosphate + 2 ADP + phosphate + 2 H+ (EC 6.3.5.5; CARBPSYN-RXN)
   enzyme: carbamoyl phosphate synthetase, encoded by Sopen06g031760, Sopen03g034620, Sopen10g006850, Sopen10g006870
7. L-ornithine + carbamoyl phosphate <=> H+ + L-citrulline + phosphate (EC 2.1.3.3; ORNCARBAMTRANSFER-RXN)
   enzyme: ornithine carbamoyltransferase, encoded by Sopen12g031090, Sopen04g034200
   follows step 5
8. L-aspartate + L-citrulline + ATP => H+ + L-arginino-succinate + diphosphate + AMP (EC 6.3.4.5; ARGSUCCINSYN-RXN)
   enzyme: argininosuccinate synthase, encoded by Sopen05g007100
9. L-arginino-succinate => L-arginine + fumarate (EC 4.3.2.1; ARGSUCCINLYA-RXN)
   enzyme: argininosuccinate lyase, encoded by Sopen04g030120

Genes (15): Sopen02g036840, Sopen03g007770, Sopen09g005160, Sopen06g019250, Sopen11g001580, Sopen01g050880, Sopen08g028700, Sopen06g031760, Sopen03g034620, Sopen10g006850, Sopen10g006870, Sopen12g031090, Sopen04g034200, Sopen05g007100, Sopen04g030120
